# Other glycan degradation - Chromobacterium paludis
KEGG pathway chrm00511
Organism: Chromobacterium paludis (Prokaryotes > Bacteria > Betaproteobacteria > Chromobacterium)
The steps and any description are KEGG's general ones. This genome's genes are matched to them by orthology.
Class: Metabolism > Glycan biosynthesis and metabolism

[Genes]
FYK34_02690: family 20 glycosylhydrolase [K12373; EC 3.2.1.52]
